Organism: Micromonospora phaseoli. Proteins placed by automatic annotation (unreviewed entries).

Sub-pathway: N(2)-acetyl-L-ornithine from L-glutamate
Step 1 of 4: amino-acid N-acetyltransferase (EC 2.3.1.1); glutamate N-acetyltransferase (EC 2.3.1.35). Genes: argJ (SAMN05443287_101917, A0A1H6SZ10)
  L-glutamate + acetyl-CoA = N-acetyl-L-glutamate + CoA + H(+) [RHEA:24292]
  N(2)-acetyl-L-ornithine + L-glutamate = N-acetyl-L-glutamate + L-ornithine [RHEA:15349]
Step 2 of 4: acetylglutamate kinase (EC 2.7.2.8). Genes: argB (SAMN05443287_101918, A0A1H6TA58)
  N-acetyl-L-glutamate + ATP = N-acetyl-L-glutamyl 5-phosphate + ADP [RHEA:14629]
Step 3 of 4: N-acetyl-gamma-glutamyl-phosphate reductase (EC 1.2.1.38). Genes: argC (SAMN05443287_101916, A0A1H6T9S6)
  N-acetyl-L-glutamate 5-semialdehyde + phosphate + NADP(+) = N-acetyl-L-glutamyl 5-phosphate + NADPH + H(+) [RHEA:21588]
Step 4 of 4: acetylornithine transaminase (EC 2.6.1.11). Genes: argD (SAMN05443287_101919, A0A1H6TA90)
  N(2)-acetyl-L-ornithine + 2-oxoglutarate = N-acetyl-L-glutamate 5-semialdehyde + L-glutamate [RHEA:18049]

Sub-pathway: carbamoyl phosphate from bicarbonate
Step 1 of 1: carbamoyl-phosphate synthase (glutamine-hydrolyzing) (EC 6.3.5.5). Genes: carA (SAMN05443287_101870, A0A1H6T3V0)
  hydrogencarbonate + L-glutamine + 2 ATP + H2O = carbamoyl phosphate + L-glutamate + 2 ADP + phosphate + 2 H(+) [RHEA:18633]
  L-glutamine + H2O = L-glutamate + NH4(+) [RHEA:15889]
Step 1 of 1: carbamoyl-phosphate synthase (glutamine-hydrolyzing) (EC 6.3.5.5); carbamoyl-phosphate synthase (ammonia) (EC 6.3.4.16). Genes: carB (SAMN05443287_101871, A0A1H6SV15)
  hydrogencarbonate + L-glutamine + 2 ATP + H2O = carbamoyl phosphate + L-glutamate + 2 ADP + phosphate + 2 H(+) [RHEA:18633]
  hydrogencarbonate + NH4(+) + 2 ATP = carbamoyl phosphate + 2 ADP + phosphate + 2 H(+) [RHEA:18029]

Sub-pathway: L-arginine from L-ornithine and carbamoyl phosphate
Step 2 of 3: argininosuccinate synthase (EC 6.3.4.5). Genes: argG (SAMN05443287_104309, A0A1H6YM91)
  L-citrulline + L-aspartate + ATP = 2-(N(omega)-L-arginino)succinate + AMP + diphosphate + H(+) [RHEA:10932]
Step 3 of 3: argininosuccinate lyase (EC 4.3.2.1). Genes: argH (SAMN05443287_101922, A0A1H6T1Y0)
  2-(N(omega)-L-arginino)succinate = fumarate + L-arginine [RHEA:24020]

Not placed at a step:
Other members. Genes: argR (SAMN05443287_101921, A0A1H6SZ83)

Pathway: L-arginine biosynthesis (amino-acid biosynthesis) in Micromonospora phaseoli.
